A KEGG organism pathway
Organism: Paraburkholderia sprentiae (Prokaryotes > Bacteria > Betaproteobacteria > Paraburkholderia)
Genes are placed on KEGG's reference pathway by orthology. The organism may not use every step.

Reaction sequence 1 (genes listed for only part of it):
1. L-Glutamate => 4-Aminobutanoate. Reaction R00261. No gene is listed for this step.
2. 4-Aminobutanoate <=> Succinate semialdehyde. 4-Aminobutanoate + 2-Oxoglutarate <=> Succinate semialdehyde + L-Glutamate (R01648, EC 2.6.1.19). Catalysed by 4-aminobutyrate aminotransferase: gabT (BJG93_33765).
3. Succinate semialdehyde => Succinate. Succinate semialdehyde + NAD+ + H2O <=> Succinate + NADH + H+ (R00713, EC 1.2.1.16). Catalysed by succinate-semialdehyde dehydrogenase / glutarate-semialdehyde dehydrogenase: BJG93_28835, gabD (BJG93_31330), BJG93_27640, BJG93_04240. Alternatively: Succinate semialdehyde + NADP+ + H2O <=> Succinate + NADPH + H+ (R00714, EC 1.2.1.16, 1.2.1.79). Catalysed by succinate-semialdehyde dehydrogenase / glutarate-semialdehyde dehydrogenase: BJG93_28835, gabD, BJG93_27640, BJG93_04240.

Reaction sequence 2 (genes listed for only part of it):
1. Acetyl-CoA <=> Acetoacetyl-CoA. 2 Acetyl-CoA <=> CoA + Acetoacetyl-CoA (R00238, EC 2.3.1.9). Catalysed by acetyl-CoA C-acetyltransferase: BJG93_29345, BJG93_05205, BJG93_05735, BJG93_05765, BJG93_32470, BJG93_29030, BJG93_33695, BJG93_06730, BJG93_11605, BJG93_34005.
2. Acetoacetyl-CoA + Acetyl-CoA => (S)-3-Hydroxy-3-methylglutaryl-CoA. Reaction R01978. No gene is listed for this step.
3. (S)-3-Hydroxy-3-methylglutaryl-CoA => Acetoacetate + Acetyl-CoA. (S)-3-Hydroxy-3-methylglutaryl-CoA <=> Acetyl-CoA + Acetoacetate (R01360, EC 4.1.3.4). Catalysed by hydroxymethylglutaryl-CoA lyase: BJG93_09950, BJG93_11660.
4. Acetoacetate <=> (R)-3-Hydroxybutanoate. (R)-3-Hydroxybutanoate + NAD+ <=> Acetoacetate + NADH + H+ (R01361, EC 1.1.1.30). Catalysed by 3-hydroxybutyrate dehydrogenase: BJG93_07620.
5. From the product of step 3: Acetoacetate => Acetone. Reaction R01366. No gene is listed for this step.

Further reactions:
- Acetoacetate <=> Acetoacetyl-CoA. Succinyl-CoA + Acetoacetate <=> Succinate + Acetoacetyl-CoA (R00410, EC 2.8.3.5). Catalysed by 3-oxoacid CoA-transferase subunit A: BJG93_02340; 3-oxoacid CoA-transferase subunit B: BJG93_02345.
- Succinate <=> Fumarate. Quinone + Succinate <=> Hydroquinone + Fumarate (R02164, EC 1.3.5.1). Catalysed by succinate dehydrogenase flavoprotein subunit: sdhA (BJG93_21060); succinate dehydrogenase iron-sulfur subunit: BJG93_30910, BJG93_21055; succinate dehydrogenase cytochrome b subunit: sdhC (BJG93_21070); succinate dehydrogenase membrane anchor subunit: sdhD (BJG93_21065).
- (R)-Malate <=> Pyruvate. (R)-Malate + NAD+ <=> Pyruvate + CO2 + NADH + H+ (R00215, EC 1.1.1.83). Catalysed by tartrate dehydrogenase/decarboxylase / D-malate dehydrogenase: BJG93_28840, BJG93_21830.
- Pyruvate => (S)-2-Acetolactate. (S)-2-Acetolactate + CO2 <=> 2 Pyruvate (R00226, EC 2.2.1.6). Catalysed by acetolactate synthase I/II/III large subunit: BJG93_19265, BJG93_08340, BJG93_13055, BJG93_22420, BJG93_07950; acetolactate synthase I/III small subunit: ilvN (BJG93_07945).
- (R)-Acetoin <=> (R,R)-Butane-2,3-diol. (R,R)-Butane-2,3-diol + NAD+ <=> (R)-Acetoin + NADH + H+ (R02946, EC 1.1.1.4). Catalysed by meso-butanediol dehydrogenase / (S,S)-butanediol dehydrogenase / diacetyl reductase: BJG93_28955.
- Diacetyl => (R)-Acetoin. (R)-Acetoin + NAD+ <=> Diacetyl + NADH + H+ (R02855, EC 1.1.1.303). Catalysed by meso-butanediol dehydrogenase / (S,S)-butanediol dehydrogenase / diacetyl reductase: BJG93_28955.
- Diacetyl => (S)-Acetoin. Diacetyl + NADH + H+ <=> (S)-Acetoin + NAD+ (R09078, EC 1.1.1.304). Catalysed by meso-butanediol dehydrogenase / (S,S)-butanediol dehydrogenase / diacetyl reductase: BJG93_28955.
- (S)-Acetoin <=> (S,S)-Butane-2,3-diol. (S,S)-Butane-2,3-diol + NAD+ <=> (S)-Acetoin + NADH + H+ (R03707, EC 1.1.1.76). Catalysed by meso-butanediol dehydrogenase / (S,S)-butanediol dehydrogenase / diacetyl reductase: BJG93_28955.
- Butanoyl-CoA => Crotonoyl-CoA. Butanoyl-CoA + FAD <=> FADH2 + Crotonoyl-CoA (R01175, EC 1.3.8.1). Catalysed by butyryl-CoA dehydrogenase: BJG93_11615.
- Crotonoyl-CoA => Butanoyl-CoA. Butanoyl-CoA + NAD+ <=> Crotonoyl-CoA + NADH + H+ (R01171, EC 1.3.1.44). Catalysed by enoyl-[acyl-carrier protein] reductase / trans-2-enoyl-CoA reductase (NAD+): BJG93_04860.
- Crotonoyl-CoA <=> (S)-3-Hydroxybutanoyl-CoA. (S)-3-Hydroxybutanoyl-CoA <=> Crotonoyl-CoA + H2O (R03026, EC 4.2.1.150, 4.2.1.17). Catalysed by enoyl-CoA hydratase: BJG93_14895, BJG93_29365; short-chain-enoyl-CoA hydratase: BJG93_21405.
- (S)-3-Hydroxybutanoyl-CoA <=> Acetoacetyl-CoA. (S)-3-Hydroxybutanoyl-CoA + NAD+ <=> Acetoacetyl-CoA + NADH + H+ (R01975, EC 1.1.1.35). Catalysed by 3-hydroxyacyl-CoA dehydrogenase: BJG93_10745, BJG93_05210, BJG93_02435, BJG93_33995.
- (S)-3-Hydroxybutanoyl-CoA <=> Acetoacetyl-CoA. (S)-3-Hydroxybutanoyl-CoA + NADP+ <=> Acetoacetyl-CoA + NADPH + H+ (R01976, EC 1.1.1.157). Catalysed by 3-hydroxybutyryl-CoA dehydrogenase: BJG93_07735, BJG93_21140.
- (R)-3-Hydroxybutanoyl-CoA <=> Acetoacetyl-CoA. (R)-3-Hydroxybutanoyl-CoA + NADP+ <=> Acetoacetyl-CoA + NADPH + H+ (R01977, EC 1.1.1.36). Catalysed by acetoacetyl-CoA reductase: BJG93_05760, phbB (BJG93_28280), BJG93_19120.
- (R)-3-Hydroxybutanoyl-CoA <=> Crotonoyl-CoA. (R)-3-Hydroxybutanoyl-CoA <=> Crotonoyl-CoA + H2O (R03027, EC 4.2.1.55). Catalysed by 3-hydroxybutyryl-CoA dehydratase: BJG93_18255.
- (R)-3-Hydroxybutanoyl-CoA <=> Poly-beta-hydroxybutyrate. n (R)-3-Hydroxybutanoyl-CoA <=> Poly-beta-hydroxybutyrate + n CoA (R04254, EC 2.3.1.304). Catalysed by poly[(R)-3-hydroxyalkanoate] polymerase subunit PhaC: phaC (BJG93_05770), phaC (BJG93_18250).
- Poly-beta-hydroxybutyrate <=> (R)-3-((R)-3-Hydroxybutanoyloxy)butanoate. Poly-beta-hydroxybutyrate + H2O <=> Poly[(R)-3-hydroxybutanoate]x + (R)-3-((R)-3-Hydroxybutanoyloxy)butanoate (R05118, EC 3.1.1.75). Catalysed by poly(3-hydroxybutyrate) depolymerase: phaZ (BJG93_08385), phaZ (BJG93_28285).
- 4-Hydroxybutanoic acid <=> Succinate semialdehyde. 4-Hydroxybutanoic acid + NAD+ <=> Succinate semialdehyde + NADH + H+ (R01644, EC 1.1.1.61). Catalysed by 4-hydroxybutyrate dehydrogenase: BJG93_02060.
- Maleic acid <=> Fumarate (R01087, EC 5.2.1.1). Catalysed by maleate isomerase: eutA (BJG93_22520), BJG93_20140, BJG93_29590.
- meso-2,3-Butanediol <=> (R)-Acetoin. meso-2,3-Butanediol + NAD+ <=> (R)-Acetoin + NADH + H+ (R10505, EC 1.1.1.-). Catalysed by meso-butanediol dehydrogenase / (S,S)-butanediol dehydrogenase / diacetyl reductase: BJG93_28955.

The pathway described above: Butanoate metabolism - Paraburkholderia sprentiae
KEGG pathway pspw00650
Class: Metabolism > Carbohydrate metabolism
